Clusters of the STRING functional association network
Organism: Oryza glaberrima

Synthesis of very long-chain fatty acyl-CoAs, and Very-long-chain 3-ketoacyl-CoA synthase activity: I1NK87_ORYGL, I1NK89_ORYGL, I1NK91_ORYGL, I1P1V1_ORYGL, I1PIP8_ORYGL, I1PWC6_ORYGL, I1PY17_ORYGL, I1PY64_ORYGL, I1Q1T1_ORYGL, I1QZR1_ORYGL, I1R1A9_ORYGL
Protein-tyrosine phosphatase-like, PTPLA, and Fatty acid elongase activity: I1NK87_ORYGL, I1NK89_ORYGL, I1PIP8_ORYGL, I1PWC6_ORYGL, I1QZR1_ORYGL
Mixed, incl. Smooth Muscle Contraction, and Protein DA1-like: I1NKK5_ORYGL, I1NLM8_ORYGL, I1NLV3_ORYGL, I1NV85_ORYGL, I1NXM4_ORYGL, I1P4J6_ORYGL, I1P9V0_ORYGL, I1PC08_ORYGL, I1PCT4_ORYGL, I1PCT8_ORYGL, I1PDN1_ORYGL, I1PGQ3_ORYGL, I1PGQ4_ORYGL, I1PI08_ORYGL, I1PPJ1_ORYGL, I1PTN6_ORYGL, I1PTX7_ORYGL, I1Q303_ORYGL, I1QBL2_ORYGL, I1QK79_ORYGL, I1QP24_ORYGL, I1QPP3_ORYGL, I1QQ44_ORYGL, I1R6T7_ORYGL, I1R7H4_ORYGL, I1R7L6_ORYGL
Smooth Muscle Contraction, and Muscle contraction: I1NLM8_ORYGL, I1P4J6_ORYGL, I1PCT4_ORYGL, I1PGQ3_ORYGL, I1PGQ4_ORYGL, I1PI08_ORYGL, I1PPJ1_ORYGL, I1PTN6_ORYGL, I1QBL2_ORYGL, I1QQ44_ORYGL
Mixed, incl. Very-long-chain 3-ketoacyl-CoA synthase, and snRNA processing: I1NJI2_ORYGL, I1NKZ7_ORYGL, I1NKZ8_ORYGL, I1NL49_ORYGL, I1NLB2_ORYGL, I1NNQ7_ORYGL, I1NVG1_ORYGL, I1NYF1_ORYGL, I1P8M0_ORYGL, I1P9D4_ORYGL, I1P9F1_ORYGL, I1PA43_ORYGL, I1PEA4_ORYGL, I1PGC9_ORYGL, I1PJW9_ORYGL, I1PMS3_ORYGL, I1Q1D0_ORYGL, I1Q1D2_ORYGL, I1Q1D3_ORYGL, I1Q1D5_ORYGL, I1QA47_ORYGL, I1QA48_ORYGL, I1QAI7_ORYGL, I1QBL7_ORYGL, I1QNR8_ORYGL, I1QWZ2_ORYGL, I1QX01_ORYGL, I1QX78_ORYGL, I1QY32_ORYGL, I1R396_ORYGL
Mixed, incl. snRNA processing, and Unsaturated fatty acid metabolic process: I1NJI2_ORYGL, I1NKZ7_ORYGL, I1NKZ8_ORYGL, I1NL49_ORYGL, I1NLB2_ORYGL, I1NNQ7_ORYGL, I1NVG1_ORYGL, I1NYF1_ORYGL, I1P9D4_ORYGL, I1P9F1_ORYGL, I1PA43_ORYGL, I1PJW9_ORYGL, I1PMS3_ORYGL, I1Q1D2_ORYGL, I1Q1D3_ORYGL, I1Q1D5_ORYGL, I1QA47_ORYGL, I1QA48_ORYGL, I1QAI7_ORYGL, I1QNR8_ORYGL, I1QWZ2_ORYGL, I1QX01_ORYGL, I1QX78_ORYGL, I1QY32_ORYGL, I1R396_ORYGL
snRNA processing, and Fatty acid desaturase domain: I1NJI2_ORYGL, I1NKZ7_ORYGL, I1NKZ8_ORYGL, I1NL49_ORYGL, I1NLB2_ORYGL, I1NVG1_ORYGL, I1NYF1_ORYGL, I1P9D4_ORYGL, I1P9F1_ORYGL, I1PA43_ORYGL, I1PJW9_ORYGL, I1Q1D5_ORYGL, I1QA47_ORYGL, I1QA48_ORYGL, I1QAI7_ORYGL, I1QNR8_ORYGL, I1QWZ2_ORYGL, I1QX01_ORYGL, I1QY32_ORYGL, I1R396_ORYGL
Mixed, incl. Integrator complex, and Fatty acid desaturase, N-terminal: I1NJI2_ORYGL, I1NKZ7_ORYGL, I1NKZ8_ORYGL, I1NL49_ORYGL, I1NLB2_ORYGL, I1NVG1_ORYGL, I1P9D4_ORYGL, I1P9F1_ORYGL, I1PA43_ORYGL, I1PJW9_ORYGL, I1QA47_ORYGL, I1QA48_ORYGL, I1QAI7_ORYGL, I1QNR8_ORYGL, I1QY32_ORYGL
Mixed, incl. Integrator complex, and Alkaline ceramidase: I1NJI2_ORYGL, I1NKZ7_ORYGL, I1NKZ8_ORYGL, I1NL49_ORYGL, I1NVG1_ORYGL, I1P9D4_ORYGL, I1PA43_ORYGL, I1PJW9_ORYGL, I1QNR8_ORYGL, I1QY32_ORYGL
WPP domain-interacting tail-anchored protein, and Protein MAINTENANCE OF MERISTEMS-like: I1NLM8_ORYGL, I1PCT4_ORYGL, I1PGQ4_ORYGL, I1PTN6_ORYGL, I1QBL2_ORYGL
Integrator complex, and Beta-Casp domain: I1NJI2_ORYGL, I1P9D4_ORYGL, I1PA43_ORYGL, I1QNR8_ORYGL, I1QY32_ORYGL
Choline transporter-like, and Inorganic ion import across plasma membrane: I1QCS9_ORYGL, I1QT41_ORYGL, I1QWC1_ORYGL, I1QWU4_ORYGL, I1R879_ORYGL
Mixed, incl. Synaptotagmin, plant, and TLC ATP/ADP transporter: I1NLS0_ORYGL, I1NQ44_ORYGL, I1NSR8_ORYGL, I1NSR9_ORYGL, I1NYG1_ORYGL, I1P1T9_ORYGL, I1P9D8_ORYGL, I1P9J1_ORYGL, I1PQ82_ORYGL, I1PU61_ORYGL, I1QA20_ORYGL, I1QGX3_ORYGL, I1QLJ4_ORYGL, I1QQT8_ORYGL
TLC ATP/ADP transporter, and Lipid transport: I1NLS0_ORYGL, I1NQ44_ORYGL, I1NYG1_ORYGL, I1PQ82_ORYGL, I1QGX3_ORYGL, I1QQT8_ORYGL
Chromosome, telomeric region, and Subtilisin-like protease: I1NRE5_ORYGL, I1P4V1_ORYGL, I1P7N7_ORYGL, I1P9D2_ORYGL, I1PBK1_ORYGL, I1PIR8_ORYGL, I1PIT2_ORYGL, I1PIT5_ORYGL, I1PM29_ORYGL, I1Q877_ORYGL, I1QDC7_ORYGL, I1QLH6_ORYGL, I1QNH8_ORYGL, I1QU62_ORYGL, I1QZ41_ORYGL, I1R0Q3_ORYGL, I1R3Q5_ORYGL, I1R5D9_ORYGL, I1R5Q9_ORYGL, I1R602_ORYGL
Mixed, incl. Telomere cap complex, and DHHC palmitoyltransferase: I1P7N7_ORYGL, I1P9D2_ORYGL, I1PBK1_ORYGL, I1PM29_ORYGL, I1Q877_ORYGL, I1QLH6_ORYGL, I1QNH8_ORYGL, I1QU62_ORYGL, I1R0Q3_ORYGL, I1R3Q5_ORYGL, I1R5D9_ORYGL, I1R5Q9_ORYGL
Mixed, incl. Telomere cap complex, and Telomerase RNA binding: I1P7N7_ORYGL, I1PBK1_ORYGL, I1PM29_ORYGL, I1Q877_ORYGL, I1QNH8_ORYGL, I1R5D9_ORYGL, I1R5Q9_ORYGL
Subtilase family, and Peptidase S8, subtilisin, Asp-active site: I1P4V1_ORYGL, I1PIR8_ORYGL, I1PIT2_ORYGL, I1PIT5_ORYGL, I1QDC7_ORYGL, I1QZ41_ORYGL, I1R602_ORYGL
Chalcone synthase activity, and Annexin repeats: I1NNC6_ORYGL, I1P5G5_ORYGL, I1PBU3_ORYGL, I1Q9N8_ORYGL, I1QAV9_ORYGL, I1R0N1_ORYGL
Mixed, incl. Casparian strip, and Peptidase S8, subtilisin, Asp-active site: I1NXZ2_ORYGL, I1PA44_ORYGL, I1PJ53_ORYGL, I1PNS8_ORYGL, I1Q404_ORYGL
Mixed, incl. Protein DA1-like, and Focal adhesion: I1NKK5_ORYGL, I1NLV3_ORYGL, I1NXM4_ORYGL, I1P9V0_ORYGL, I1PC08_ORYGL, I1PDN1_ORYGL, I1PTX7_ORYGL, I1Q303_ORYGL, I1QK79_ORYGL, I1QP24_ORYGL, I1QPP3_ORYGL, I1R7H4_ORYGL, I1R7L6_ORYGL
Mixed, incl. Triacylglycerol lipase OBL1-like, and Proteinase inhibitor I13, potato inhibitor I: G2XLF0_ORYGL, I1NWS1_ORYGL, I1PSJ8_ORYGL, I1QG44_ORYGL, I1R1U3_ORYGL, I1R4R0_ORYGL
Aquaporin-like, and Microtubule severing: I1NJP2_ORYGL, I1NKV7_ORYGL, I1NQJ9_ORYGL, KATNA1, I1NRR8_ORYGL, I1NS69_ORYGL, I1NVR0_ORYGL, I1NXT8_ORYGL, I1NYS6_ORYGL, I1P2F0_ORYGL, I1P2X6_ORYGL, I1P482_ORYGL, I1P5P5_ORYGL, I1P6E4_ORYGL, I1P7J2_ORYGL, I1PAS6_ORYGL, I1PCY2_ORYGL, I1PE77_ORYGL, I1PHN3_ORYGL, I1PJL3_ORYGL, I1PN79_ORYGL, I1PNM6_ORYGL, I1PNM7_ORYGL, I1PNT6_ORYGL, I1PQY0_ORYGL, I1PRJ8_ORYGL, I1PTJ4_ORYGL, I1PZ24_ORYGL, I1Q247_ORYGL, I1QAF6_ORYGL, I1QAF8_ORYGL, I1QAG0_ORYGL, I1QAG2_ORYGL, I1QC24_ORYGL, I1QFP4_ORYGL, I1QFP5_ORYGL, I1QFP6_ORYGL, I1QIB2_ORYGL, I1QJE8_ORYGL, I1QPH5_ORYGL, I1QQE9_ORYGL, I1QQV2_ORYGL, I1QR58_ORYGL, I1QVC9_ORYGL, I1QVU8_ORYGL, I1QW15_ORYGL, I1QXV8_ORYGL, I1QXX2_ORYGL, I1R0H1_ORYGL, I1R0I2_ORYGL, I1R0I5_ORYGL, I1R0J0_ORYGL, I1R0J2_ORYGL, I1R8K1_ORYGL, I1R8Y6_ORYGL
Aquaporin-like, and Microtubule severing: I1NJP2_ORYGL, I1NKV7_ORYGL, I1NQJ9_ORYGL, KATNA1, I1NRR8_ORYGL, I1NS69_ORYGL, I1NVR0_ORYGL, I1NXT8_ORYGL, I1NYS6_ORYGL, I1P2F0_ORYGL, I1P2X6_ORYGL, I1P482_ORYGL, I1P5P5_ORYGL, I1P7J2_ORYGL, I1PAS6_ORYGL, I1PCY2_ORYGL, I1PHN3_ORYGL, I1PJL3_ORYGL, I1PN79_ORYGL, I1PNM6_ORYGL, I1PNM7_ORYGL, I1PNT6_ORYGL, I1PQY0_ORYGL, I1PRJ8_ORYGL, I1PTJ4_ORYGL, I1Q247_ORYGL, I1QAF6_ORYGL, I1QAF8_ORYGL, I1QAG0_ORYGL, I1QFP4_ORYGL, I1QFP5_ORYGL, I1QFP6_ORYGL, I1QIB2_ORYGL, I1QQE9_ORYGL, I1QQV2_ORYGL, I1QVC9_ORYGL, I1QVU8_ORYGL, I1QXV8_ORYGL, I1QXX2_ORYGL, I1R8K1_ORYGL, I1R8Y6_ORYGL
Aquaporin-like, and Microtubule severing: I1NJP2_ORYGL, I1NKV7_ORYGL, I1NQJ9_ORYGL, KATNA1, I1NRR8_ORYGL, I1NS69_ORYGL, I1NVR0_ORYGL, I1NXT8_ORYGL, I1NYS6_ORYGL, I1P2F0_ORYGL, I1P2X6_ORYGL, I1P482_ORYGL, I1P5P5_ORYGL, I1P7J2_ORYGL, I1PAS6_ORYGL, I1PHN3_ORYGL, I1PJL3_ORYGL, I1PN79_ORYGL, I1PNM6_ORYGL, I1PNT6_ORYGL, I1PQY0_ORYGL, I1PRJ8_ORYGL, I1PTJ4_ORYGL, I1Q247_ORYGL, I1QAF6_ORYGL, I1QAF8_ORYGL, I1QFP4_ORYGL, I1QFP5_ORYGL, I1QFP6_ORYGL, I1QIB2_ORYGL, I1QQE9_ORYGL, I1QQV2_ORYGL, I1QVC9_ORYGL, I1QVU8_ORYGL, I1QXX2_ORYGL
Aquaporin-like, and Microtubule severing: I1NJP2_ORYGL, I1NKV7_ORYGL, I1NQJ9_ORYGL, KATNA1, I1NRR8_ORYGL, I1NS69_ORYGL, I1NVR0_ORYGL, I1NXT8_ORYGL, I1NYS6_ORYGL, I1P2F0_ORYGL, I1P2X6_ORYGL, I1P482_ORYGL, I1P5P5_ORYGL, I1PAS6_ORYGL, I1PJL3_ORYGL, I1PNM6_ORYGL, I1PNT6_ORYGL, I1PQY0_ORYGL, I1PRJ8_ORYGL, I1PTJ4_ORYGL, I1Q247_ORYGL, I1QAF6_ORYGL, I1QAF8_ORYGL, I1QFP4_ORYGL, I1QFP5_ORYGL, I1QFP6_ORYGL, I1QQE9_ORYGL, I1QQV2_ORYGL, I1QVC9_ORYGL
Mixed, incl. Focal adhesion, and Filamin/ABP280 repeat-like: I1NLV3_ORYGL, I1PC08_ORYGL, I1PTX7_ORYGL, I1QP24_ORYGL, I1QPP3_ORYGL, I1R7H4_ORYGL, I1R7L6_ORYGL
Aquaporin-like, and Microtubule severing: I1NJP2_ORYGL, I1NKV7_ORYGL, I1NQJ9_ORYGL, KATNA1, I1NRR8_ORYGL, I1NS69_ORYGL, I1NVR0_ORYGL, I1NXT8_ORYGL, I1NYS6_ORYGL, I1P482_ORYGL, I1P5P5_ORYGL, I1PAS6_ORYGL, I1PNM6_ORYGL, I1PNT6_ORYGL, I1PQY0_ORYGL, I1PRJ8_ORYGL, I1Q247_ORYGL, I1QAF6_ORYGL, I1QAF8_ORYGL, I1QFP5_ORYGL, I1QFP6_ORYGL, I1QQE9_ORYGL, I1QQV2_ORYGL, I1QVC9_ORYGL
Microtubule severing, and Major intrinsic protein: I1NKV7_ORYGL, I1NQJ9_ORYGL, KATNA1, I1NRR8_ORYGL, I1NS69_ORYGL, I1NVR0_ORYGL, I1NXT8_ORYGL, I1P482_ORYGL, I1P5P5_ORYGL, I1PQY0_ORYGL, I1PRJ8_ORYGL, I1Q247_ORYGL, I1QFP5_ORYGL, I1QFP6_ORYGL, I1QQE9_ORYGL, I1QVC9_ORYGL
Microtubule severing, and ATPase family AAA domain-containing protein ATAD2-like: I1NKV7_ORYGL, I1NQJ9_ORYGL, KATNA1, I1NRR8_ORYGL, I1NS69_ORYGL, I1P482_ORYGL, I1P5P5_ORYGL, I1PQY0_ORYGL, I1PRJ8_ORYGL, I1Q247_ORYGL, I1QQE9_ORYGL
Microtubule severing: I1NQJ9_ORYGL, KATNA1, I1NRR8_ORYGL, I1NS69_ORYGL, I1PQY0_ORYGL, I1PRJ8_ORYGL
Major intrinsic protein, and D-ribulokinase activity: I1NVR0_ORYGL, I1NXT8_ORYGL, I1QFP5_ORYGL, I1QFP6_ORYGL, I1QVC9_ORYGL
RNA nuclear export complex, and Possible plasma membrane-binding motif in junctophilins, PIP-5-kinases and protein kinases.: I1PZ24_ORYGL, I1QC24_ORYGL, I1QJE8_ORYGL, I1QPH5_ORYGL, I1QR58_ORYGL, I1QW15_ORYGL, I1R0H1_ORYGL, I1R0I2_ORYGL, I1R0I5_ORYGL, I1R0J0_ORYGL, I1R0J2_ORYGL
RNA nuclear export complex, and Possible plasma membrane-binding motif in junctophilins, PIP-5-kinases and protein kinases.: I1QJE8_ORYGL, I1QPH5_ORYGL, I1QR58_ORYGL, I1R0H1_ORYGL, I1R0I5_ORYGL, I1R0J0_ORYGL
Mixed, incl. Alkane biosynthetic process, and MOSC domain: I1NVM8_ORYGL, I1P2M2_ORYGL, I1P2T1_ORYGL, I1PG27_ORYGL, I1PRR9_ORYGL, I1QRA2_ORYGL
Mixed, incl. NADP-dependent oxidoreductase domain superfamily, and FAD-linked oxidase-like, C-terminal: I1NJZ7_ORYGL, I1NL53_ORYGL, I1NN46_ORYGL, I1NP89_ORYGL, I1NPP8_ORYGL, I1NSW8_ORYGL, I1NV35_ORYGL, I1NWR4_ORYGL, I1NZZ3_ORYGL, I1P5K0_ORYGL, I1P5U6_ORYGL, I1P995_ORYGL, I1P9E7_ORYGL, I1P9R5_ORYGL, I1PDF9_ORYGL, I1PIV7_ORYGL, I1PJN5_ORYGL, I1PK80_ORYGL, I1PK81_ORYGL, I1PK82_ORYGL, I1PK83_ORYGL, I1PK84_ORYGL, I1PK89_ORYGL, I1PLN7_ORYGL, I1PLN8_ORYGL, I1PLP9_ORYGL, I1PN52_ORYGL, I1PP27_ORYGL, I1PQS8_ORYGL, I1PTJ0_ORYGL, I1PU54_ORYGL, I1PW98_ORYGL, I1Q0J1_ORYGL, I1Q0W6_ORYGL, I1Q2Y5_ORYGL, I1Q370_ORYGL, I1Q7Z3_ORYGL, I1Q7Z4_ORYGL, I1Q897_ORYGL, I1Q8M9_ORYGL, I1Q9M0_ORYGL, I1QDW8_ORYGL, I1QGA6_ORYGL, I1QJA8_ORYGL, I1QKQ8_ORYGL, I1QP83_ORYGL, I1QQG4_ORYGL, I1QRE5_ORYGL, I1QS74_ORYGL, I1QS75_ORYGL, I1QS76_ORYGL, I1QS78_ORYGL, I1QUJ6_ORYGL, I1R1B0_ORYGL
NADP-dependent oxidoreductase domain superfamily, and Diaminopimelate biosynthetic process: I1NN46_ORYGL, I1NSW8_ORYGL, I1NWR4_ORYGL, I1NZZ3_ORYGL, I1P5K0_ORYGL, I1P995_ORYGL, I1P9E7_ORYGL, I1PDF9_ORYGL, I1PIV7_ORYGL, I1PJN5_ORYGL, I1PK80_ORYGL, I1PK81_ORYGL, I1PK82_ORYGL, I1PK83_ORYGL, I1PK84_ORYGL, I1PLN7_ORYGL, I1PLN8_ORYGL, I1PP27_ORYGL, I1PW98_ORYGL, I1Q0W6_ORYGL, I1Q7Z3_ORYGL, I1Q7Z4_ORYGL, I1Q9M0_ORYGL, I1QP83_ORYGL, I1QRE5_ORYGL, I1QS74_ORYGL, I1QS75_ORYGL, I1QS76_ORYGL, I1QS78_ORYGL
NADP-dependent oxidoreductase domain superfamily, and Autonomous transposable element EN-1 mosaic protein: I1NN46_ORYGL, I1NSW8_ORYGL, I1NWR4_ORYGL, I1P5K0_ORYGL, I1P995_ORYGL, I1PDF9_ORYGL, I1PIV7_ORYGL, I1PK80_ORYGL, I1PK81_ORYGL, I1PK82_ORYGL, I1PK84_ORYGL, I1PLN7_ORYGL, I1PLN8_ORYGL, I1PW98_ORYGL, I1Q0W6_ORYGL, I1Q7Z3_ORYGL, I1Q7Z4_ORYGL, I1Q9M0_ORYGL, I1QP83_ORYGL, I1QRE5_ORYGL, I1QS74_ORYGL, I1QS75_ORYGL, I1QS76_ORYGL, I1QS78_ORYGL
NADP-dependent oxidoreductase domain superfamily: I1P5K0_ORYGL, I1P995_ORYGL, I1PDF9_ORYGL, I1PIV7_ORYGL, I1PK80_ORYGL, I1PK81_ORYGL, I1PK82_ORYGL, I1PK84_ORYGL, I1PLN8_ORYGL, I1PW98_ORYGL, I1Q7Z3_ORYGL, I1Q7Z4_ORYGL, I1Q9M0_ORYGL, I1QRE5_ORYGL, I1QS74_ORYGL, I1QS75_ORYGL, I1QS76_ORYGL, I1QS78_ORYGL
NADP-dependent oxidoreductase domain superfamily: I1P5K0_ORYGL, I1PDF9_ORYGL, I1PIV7_ORYGL, I1PK80_ORYGL, I1PLN8_ORYGL, I1PW98_ORYGL, I1Q7Z3_ORYGL, I1Q9M0_ORYGL, I1QRE5_ORYGL, I1QS75_ORYGL, I1QS76_ORYGL, I1QS78_ORYGL
